CTP biosynthesis via de novo pathway in Actinacidiphila oryziradicis

Class: Pyrimidine metabolism. Proteins placed by automatic annotation (unreviewed entries).

Sub-pathway: UDP from UMP (UMPK route)
Step 1 of 1: UMP kinase (EC 2.7.4.22). Genes: pyrH (FCI23_33950, A0A4U0S6Z8)
  UMP + ATP = UDP + ADP [RHEA:24400]

Sub-pathway: CTP from UDP
Step 2 of 2: CTP synthase (glutamine hydrolyzing) (EC 6.3.4.2). Genes: pyrG (FCI23_24525, A0A4U0T7D1)
  UTP + L-glutamine + ATP + H2O = CTP + L-glutamate + ADP + phosphate + 2 H(+) [RHEA:26426]
  UTP + NH4(+) + ATP = CTP + ADP + phosphate + 2 H(+) [RHEA:16597]
  L-glutamine + H2O = L-glutamate + NH4(+) [RHEA:15889]
